# Protein biosynthesis > ribosome biogenesis > small ribosomal subunit (SSU) > SSU processome > pre-40S ribosomal subunit nuclear assembly > UtpC module

Organism: Cucumis sativus L.
Source: MapMan bin assignment (PLAZA 5.0)

Protein biosynthesis > ribosome biogenesis > small ribosomal subunit (SSU) > SSU processome > pre-40S ribosomal subunit nuclear assembly > UtpC module > assembly factor (UTP22) (2):
CsaV3_5G036970 CsaV3_6G008550

Protein biosynthesis > ribosome biogenesis > small ribosomal subunit (SSU) > SSU processome > pre-40S ribosomal subunit nuclear assembly > UtpC module > assembly factor (RRP7) (1):
CsaV3_5G013180

Identifier: 17.1.3.2.1.4
Parent bin: Protein biosynthesis > ribosome biogenesis > small ribosomal subunit (SSU) > SSU processome > pre-40S ribosomal subunit nuclear assembly
Child terms with annotated genes: Protein biosynthesis > ribosome biogenesis > small ribosomal subunit (SSU) > SSU processome > pre-40S ribosomal subunit nuclear assembly > UtpC module > assembly factor (UTP22) (2); Protein biosynthesis > ribosome biogenesis > small ribosomal subunit (SSU) > SSU processome > pre-40S ribosomal subunit nuclear assembly > UtpC module > assembly factor (RRP7) (1)
